Pathway: Hedgehog signaling pathway - fly - Eumetopias jubatus (Steller sea lion)
KEGG pathway eju04341
Organism: Eumetopias jubatus (Steller sea lion) (Eukaryotes > Animals > Mammals > Carnivora)
Projected from a reference pathway through KEGG orthologs, so not all of it need apply to this organism.
Class: Environmental Information Processing > Signal transduction

## Interactions and regulation (reference wiring, genes placed by orthology)
  PTCH1 inhibits SMO.
  SMURF2/SMURF1 activates PTCH1.
  STK36 inhibits SUFU.
  GRK4/GRK6/GRK5 activates SMO by phosphorylation.
  PRKACA/PRKACB activates SMO by phosphorylation.
  CSNK1A1 group (CSNK1A1, CSNK1G1, CSNK1G3, CSNK1G2, CSNK1E, 114207902 [CSNK1A]) activates SMO by phosphorylation.

## Genes
  GSK3B (114214730): glycogen synthase kinase-3 beta isoform X1 [K03083; EC 2.7.11.26]
  SKP1 (114209510): S-phase kinase-associated protein 1 [K03094]
  CUL1 (114211586): cullin-1 isoform X1 [K03347]
  BTRC (114205332): F-box/WD repeat-containing protein 1A isoform X1 [K03362]
  FBXW11 (114208616): F-box/WD repeat-containing protein 11 isoform X1 [K03362]
  114221539: LOW QUALITY PROTEIN: F-box/WD repeat-containing protein 11-like [K03362]
  RBX1 (114218392): E3 ubiquitin-protein ligase RBX1 isoform X1 [K03868; EC 2.3.2.32]
  CUL3 (114210775): cullin-3 [K03869]
  PRKACA (114197723): cAMP-dependent protein kinase catalytic subunit alpha isoform X1 [K04345; EC 2.7.11.11]
  PRKACB (114208397): cAMP-dependent protein kinase catalytic subunit beta isoform X1 [K04345; EC 2.7.11.11]
  BMP4 (114204559): bone morphogenetic protein 4 [K04662]
  SMURF2 (114196727): E3 ubiquitin-protein ligase SMURF2 [K04678; EC 2.3.2.26]
  SMURF1 (114197422): E3 ubiquitin-protein ligase SMURF1 isoform X1 [K04678; EC 2.3.2.26]
  PTCH1 (114223388): patched 1 [K06225]
  SMO (114210642): smoothened [K06226]
  STK36 (114200148): serine/threonine-protein kinase 36 [K06228; EC 2.7.11.1]
  SUFU (114205407): suppressor of fused [K06229]
  GRK4 (114198003): G protein-coupled receptor kinase 4 [K08291; EC 2.7.11.16]
  GRK6 (114208727): G protein-coupled receptor kinase 6 isoform X1 [K08291; EC 2.7.11.16]
  GRK5 (114223030): G protein-coupled receptor kinase 5 isoform X1 [K08291; EC 2.7.11.16]
  114207902: casein kinase I [K08957; EC 2.7.11.1]
  CSNK1A1 (114211848): casein kinase I isoform X1 [K08957; EC 2.7.11.1]
  CSNK1G1 (114206536): casein kinase I isoform X1 [K08958; EC 2.7.11.1]
  CSNK1G3 (114209492): casein kinase I isoform X1 [K08958; EC 2.7.11.1]
  CSNK1G2 (114226187): casein kinase I isoform X1 [K08958; EC 2.7.11.1]
  CSNK1E (114218395): casein kinase I isoform X1 [K08960; EC 2.7.11.1]
  EN2 (114201781): homeobox protein engrailed [K09319]
  EN1 (114207231): homeobox protein engrailed [K09319]
  SPOP (114201156): speckle-type POZ protein [K10523]
  SPOPL (114207305): speckle-type POZ protein-like isoform X1 [K10523]
  HHAT (114225954): protein-cysteine N-palmitoyltransferase HHAT [K24678; EC 2.3.1.-]
  DISP1 (114215542): protein dispatched 1 [K24680]
